Organism: Beta vulgaris
Source: MapMan bin assignment (PLAZA 5.0)

Catalytic component NAA10 (1):
EL10Ac2g04370

Auxiliary component NAA15 (1):
EL10Ac9g21989

MapMan bin: Protein modification > acetylation > NatA N-terminal acetylase complex
Identifier: 18.2.1
Parent bin: Protein modification > acetylation
Child terms with annotated genes: Protein modification > acetylation > NatA N-terminal acetylase complex > catalytic component NAA10 (1); Protein modification > acetylation > NatA N-terminal acetylase complex > auxiliary component NAA15 (1)
